One subsystem of ecModel (Yeast-Species-GEMs, ec_Kluyveromyces_lactis_GEM), a genome-scale metabolic model of Kluyveromyces lactis: 3 reactions and 3 genes.

reaction | equation | compartment | EC | gene rule | PMID
hydrogen peroxide reductase (thioredoxin) (arm) | hydrogen peroxide + TRX1 → pmet_r_0552 | peroxisome | - | (TRX2 and AHP1) or (TRX1 and AHP1) | -
hydrogen peroxide reductase (thioredoxin) (No1) | pmet_r_0552 [peroxisome] + 2.9026e-07 prot_Q6CJB0 [cytoplasm] + 2.9026e-07 prot_Q6CN03 [cytoplasm] → 2 H2O [peroxisome] + TRX1 disulphide [peroxisome] | several | - | TRX2 and AHP1 | -
hydrogen peroxide reductase (thioredoxin) (No2) | pmet_r_0552 [peroxisome] + 2.9026e-07 prot_Q6CJB0 [cytoplasm] → 2 H2O [peroxisome] + TRX1 disulphide [peroxisome] | several | - | AHP1 | -

Subsystem: Sulfur relay system